CTP biosynthesis via salvage pathway in Cephalotus follicularis

Class: Pyrimidine metabolism. Proteins placed by automatic annotation (unreviewed entries).

Sub-pathway: CTP from cytidine
Step 1 of 3: uridine/cytidine kinase (EC 2.7.1.48). Genes: CFOL_v3_03168 (A0A1Q3AV75)
  uridine + ATP = UMP + ADP + H(+) [RHEA:16825]
  cytidine + ATP = CMP + ADP + H(+) [RHEA:24674]
Step 1 of 3: uridine/cytidine kinase (EC 2.7.1.48). Genes: CFOL_v3_07803 (A0A1Q3B8R1), CFOL_v3_27883 (A0A1Q3CW26)
  cytidine + ATP = CMP + ADP + H(+) [RHEA:24674]
  uridine + ATP = UMP + ADP + H(+) [RHEA:16825]
